Malonyl-CoA biosynthesis in Streptococcus downei MFe28

Class: Lipid metabolism. Proteins placed by automatic annotation (unreviewed entries).

Sub-pathway: malonyl-CoA from acetyl-CoA
Step 1 of 1: biotin carboxylase (EC 6.3.4.14). Genes: accC (NCTC11391_00096, A0A380JAT1)
  N(6)-biotinyl-L-lysyl-[protein] + hydrogencarbonate + ATP = N(6)-carboxybiotinyl-L-lysyl-[protein] + ADP + phosphate + H(+) [RHEA:13501]
Step 1 of 1: acetyl-CoA carboxytransferase (EC 2.1.3.15). Genes: accA (NCTC11391_00094, A0A380JBC7), accD (NCTC11391_00095, A0A380JCM7)
  N(6)-carboxybiotinyl-L-lysyl-[protein] + acetyl-CoA = N(6)-biotinyl-L-lysyl-[protein] + malonyl-CoA [RHEA:54728]
